UDP-N-acetyl-D-glucosamine biosynthesis II in Pleurocladia lacustris
Subsystem of phaeogem Pleurocladia lacustris, a genome-scale metabolic model of Pleurocladia lacustris. It holds 5 reactions and 19 genes.

1. ATP:D-glucose 6-phosphotransferase
   D-glucopyranose + ATP -> D-glucopyranose 6-phosphate + ADP + H+  (cytosol)
   Genes: (P_lacustris_contig1155_1192_1) or (P_lacustris_contig378_9683_1) or (P_lacustris_contig781_14406_1) or (P_lacustris_contig34_9125_1) or (P_lacustris_contig2252_6701_1)

2. beta-D-Glucose 6-phosphate ketol-isomerase
   α-D-glucose 6-phosphate <-> β-D-fructofuranose 6-phosphate  (cytosol)
   Genes: (P_lacustris_contig122_1643_1) or (P_lacustris_contig143_2991_1) or (P_lacustris_contig1510_3441_1)

3. D-fructose-6-phosphate amidotransferase
   β-D-fructofuranose 6-phosphate + L-glutamine <-> D-glucosamine 6-phosphate + L-glutamate  (cytosol)
   Genes: (P_lacustris_contig488_11159_1) or (P_lacustris_contig630_12864_1) or (P_lacustris_contig37_9562_1) or (P_lacustris_contig37_9562_1 and P_lacustris_contig630_12864_1)

4. N-Acetyl-D-glucosamine 1-phosphate 1,6-phosphomutase
   N-acetyl-D-glucosamine 6-phosphate <-> N-acetyl-α-D-glucosamine 1-phosphate  (cytosol)
   Genes: (P_lacustris_contig2406_7231_1) or (P_lacustris_contig955_15928_1) or (P_lacustris_contig955_15928_1 and P_lacustris_contig955_15926_1) or (P_lacustris_contig955_15926_1)

5. UTP:N-acetyl-alpha-D-glucosamine-1-phosphate uridylyltransferase
   UTP + N-acetyl-α-D-glucosamine 1-phosphate + H+ -> UDP-N-acetyl-α-D-glucosamine + diphosphate  (cytosol)
   Genes: (P_lacustris_contig170_4427_1) or (P_lacustris_contig1277_2002_1) or (P_lacustris_contig23_6856_1) or (P_lacustris_contig251_7560_1) or (P_lacustris_contig835_14894_1)